Peptidoglycan biosynthesis in Microcella alkaliphila

Class: Cell wall biogenesis. Proteins placed by automatic annotation (unreviewed entries).

Member: D-alanine--D-alanine ligase (EC 6.3.2.4). Genes: ddl (EV140_1658, A0A4Q7TGV1)
  2 D-alanine + ATP = D-alanyl-D-alanine + ADP + phosphate + H(+) [RHEA:11224]
Member: UDP-N-acetylmuramate dehydrogenase (EC 1.3.1.98). Genes: murB (EV140_1289, A0A4Q7TJH3)
  UDP-N-acetyl-alpha-D-muramate + NADP(+) = UDP-N-acetyl-3-O-(1-carboxyvinyl)-alpha-D-glucosamine + NADPH + H(+) [RHEA:12248]
Member: glutamate racemase (EC 5.1.1.3). Genes: murI (EV140_0963, A0A4Q7TQ78)
  L-glutamate = D-glutamate [RHEA:12813]
Member: UDP-N-acetylmuramoyl-L-alanine--D-glutamate ligase (EC 6.3.2.9). Genes: murD (EV140_0530, A0A4Q7TWB9)
  UDP-N-acetyl-alpha-D-muramoyl-L-alanine + D-glutamate + ATP = UDP-N-acetyl-alpha-D-muramoyl-L-alanyl-D-glutamate + ADP + phosphate + H(+) [RHEA:16429]
Member: UDP-N-acetylglucosamine 1-carboxyvinyltransferase (EC 2.5.1.7). Genes: murA (EV140_0932, A0A4Q7TNJ4)
  phosphoenolpyruvate + UDP-N-acetyl-alpha-D-glucosamine = UDP-N-acetyl-3-O-(1-carboxyvinyl)-alpha-D-glucosamine + phosphate [RHEA:18681]
Member: UDP-N-acetylmuramate--L-alanine ligase (EC 6.3.2.8). Genes: murC (EV140_0527, A0A4Q7TTH4)
  UDP-N-acetyl-alpha-D-muramate + L-alanine + ATP = UDP-N-acetyl-alpha-D-muramoyl-L-alanine + ADP + phosphate + H(+) [RHEA:23372]
Member: phospho-N-acetylmuramoyl-pentapeptide-transferase (EC 2.7.8.13). Genes: mraY (EV140_0531, A0A4V6MCE5)
  UDP-N-acetyl-alpha-D-muramoyl-L-alanyl-gamma-D-glutamyl-meso-2,6-diaminopimeloyl-D-alanyl-D-alanine + di-trans,octa-cis-undecaprenyl phosphate = di-trans,octa-cis-undecaprenyl diphospho-N-acetyl-alpha-D-muramoyl-L-alanyl-D-glutamyl-meso-2,6-diaminopimeloyl-D-alanyl-D-alanine + UMP [RHEA:28386]
Member: undecaprenyldiphospho-muramoylpentapeptide beta-N-acetylglucosaminyltransferase (EC 2.4.1.227). Genes: murG (EV140_0528, A0A4Q7TTG2)
  di-trans,octa-cis-undecaprenyl diphospho-N-acetyl-alpha-D-muramoyl-L-alanyl-D-glutamyl-meso-2,6-diaminopimeloyl-D-alanyl-D-alanine + UDP-N-acetyl-alpha-D-glucosamine = di-trans,octa-cis-undecaprenyl diphospho-[N-acetyl-alpha-D-glucosaminyl-(1->4)]-N-acetyl-alpha-D-muramoyl-L-alanyl-D-glutamyl-meso-2,6-diaminopimeloyl-D-alanyl-D-alanine + UDP + H(+) [RHEA:31227]
Other members. Genes: murE (EV140_0533, A0A4Q7TVK2)
